Organism: Tarenaya hassleriana
Source: MapMan bin assignment (PLAZA 5.0)

Genes assigned to this bin (4):
THA.LOC104799644, THA.LOC104822143, THA.LOC104823642, THA.LOC104824687

MapMan bin: Cell wall organisation > pectin > modification and degradation > polygalacturonase activities > non-catalytic polygalacturonase regulator
Identifier: 21.3.5.1.4
Parent bin: Cell wall organisation > pectin > modification and degradation > polygalacturonase activities
